UDP-alpha-D-xylose biosynthesis in Caulobacter henricii

Class: Nucleotide-sugar biosynthesis. Proteins placed by automatic annotation (unreviewed entries).

Other members. Genes: AQ619_10875 (A0A0P0P0W6)
